A KEGG organism pathway
Organism: Pantoea alhagi (Prokaryotes > Bacteria > Enterobacteria > Pantoea)
Genes are placed on KEGG's reference pathway by orthology. The organism may not use every step.

Reaction sequence 1 (genes listed for only part of it)
1. Palmitoyl-CoA => trans-Hexadec-2-enoyl-CoA. Palmitoyl-CoA + FAD <=> trans-Hexadec-2-enoyl-CoA + FADH2 (R01279, EC 1.3.99.-). Catalysed by acyl-CoA dehydrogenase: fadE (B1H58_02665).
2. trans-Hexadec-2-enoyl-CoA <=> (S)-3-Hydroxyhexadecanoyl-CoA. (S)-3-Hydroxyhexadecanoyl-CoA <=> trans-Hexadec-2-enoyl-CoA + H2O (R04738, EC 4.2.1.17). Catalysed by 3-hydroxyacyl-CoA dehydrogenase / enoyl-CoA hydratase / 3-hydroxybutyryl-CoA epimerase: B1H58_13350; 3-hydroxyacyl-CoA dehydrogenase / enoyl-CoA hydratase / 3-hydroxybutyryl-CoA epimerase / enoyl-CoA isomerase: B1H58_08825.
3. (S)-3-Hydroxyhexadecanoyl-CoA <=> 3-Oxopalmitoyl-CoA. (S)-3-Hydroxyhexadecanoyl-CoA + NAD+ <=> 3-Oxopalmitoyl-CoA + NADH + H+ (R04737, EC 1.1.1.35). Catalysed by 3-hydroxyacyl-CoA dehydrogenase / enoyl-CoA hydratase / 3-hydroxybutyryl-CoA epimerase: B1H58_13350; 3-hydroxyacyl-CoA dehydrogenase / enoyl-CoA hydratase / 3-hydroxybutyryl-CoA epimerase / enoyl-CoA isomerase: B1H58_08825.
4. 3-Oxopalmitoyl-CoA <=> Tetradecanoyl-CoA + Acetyl-CoA. Tetradecanoyl-CoA + Acetyl-CoA <=> CoA + 3-Oxopalmitoyl-CoA (R03991, EC 2.3.1.16). Catalysed by acetyl-CoA acyltransferase: B1H58_08820, B1H58_13345.
5. Tetradecanoyl-CoA => trans-Tetradec-2-enoyl-CoA. Tetradecanoyl-CoA + FAD <=> trans-Tetradec-2-enoyl-CoA + FADH2 (R03990, EC 1.3.99.-). Catalysed by acyl-CoA dehydrogenase: fadE.
6. trans-Tetradec-2-enoyl-CoA <=> (S)-3-Hydroxytetradecanoyl-CoA. (S)-3-Hydroxytetradecanoyl-CoA <=> trans-Tetradec-2-enoyl-CoA + H2O (R04740, EC 4.2.1.17). Catalysed by 3-hydroxyacyl-CoA dehydrogenase / enoyl-CoA hydratase / 3-hydroxybutyryl-CoA epimerase: B1H58_13350; 3-hydroxyacyl-CoA dehydrogenase / enoyl-CoA hydratase / 3-hydroxybutyryl-CoA epimerase / enoyl-CoA isomerase: B1H58_08825.
7. (S)-3-Hydroxytetradecanoyl-CoA <=> 3-Oxotetradecanoyl-CoA. (S)-3-Hydroxytetradecanoyl-CoA + NAD+ <=> 3-Oxotetradecanoyl-CoA + NADH (R04739, EC 1.1.1.35). Catalysed by 3-hydroxyacyl-CoA dehydrogenase / enoyl-CoA hydratase / 3-hydroxybutyryl-CoA epimerase: B1H58_13350; 3-hydroxyacyl-CoA dehydrogenase / enoyl-CoA hydratase / 3-hydroxybutyryl-CoA epimerase / enoyl-CoA isomerase: B1H58_08825.
8. 3-Oxotetradecanoyl-CoA <=> Lauroyl-CoA + Acetyl-CoA. Lauroyl-CoA + Acetyl-CoA <=> CoA + 3-Oxotetradecanoyl-CoA (R03858, EC 2.3.1.16). Catalysed by acetyl-CoA acyltransferase: B1H58_08820, B1H58_13345.
9. Lauroyl-CoA => 2-trans-Dodecenoyl-CoA. Lauroyl-CoA + FAD <=> 2-trans-Dodecenoyl-CoA + FADH2 (R03857, EC 1.3.99.-). Catalysed by acyl-CoA dehydrogenase: fadE.
10. 2-trans-Dodecenoyl-CoA <=> (S)-3-Hydroxydodecanoyl-CoA. (S)-3-Hydroxydodecanoyl-CoA <=> 2-trans-Dodecenoyl-CoA + H2O (R04170, EC 4.2.1.17). Catalysed by 3-hydroxyacyl-CoA dehydrogenase / enoyl-CoA hydratase / 3-hydroxybutyryl-CoA epimerase: B1H58_13350; 3-hydroxyacyl-CoA dehydrogenase / enoyl-CoA hydratase / 3-hydroxybutyryl-CoA epimerase / enoyl-CoA isomerase: B1H58_08825.
11. (S)-3-Hydroxydodecanoyl-CoA <=> 3-Oxododecanoyl-CoA. (S)-3-Hydroxydodecanoyl-CoA + NAD+ <=> 3-Oxododecanoyl-CoA + NADH + H+ (R04741, EC 1.1.1.35). Catalysed by 3-hydroxyacyl-CoA dehydrogenase / enoyl-CoA hydratase / 3-hydroxybutyryl-CoA epimerase: B1H58_13350; 3-hydroxyacyl-CoA dehydrogenase / enoyl-CoA hydratase / 3-hydroxybutyryl-CoA epimerase / enoyl-CoA isomerase: B1H58_08825.
12. 3-Oxododecanoyl-CoA <=> Decanoyl-CoA + Acetyl-CoA. Decanoyl-CoA + Acetyl-CoA <=> CoA + 3-Oxododecanoyl-CoA (R04742, EC 2.3.1.16). Catalysed by acetyl-CoA acyltransferase: B1H58_08820, B1H58_13345.
13. Decanoyl-CoA => trans-Dec-2-enoyl-CoA. Decanoyl-CoA + FAD <=> trans-Dec-2-enoyl-CoA + FADH2 (R04754, EC 1.3.99.-). Catalysed by acyl-CoA dehydrogenase: fadE.
14. trans-Dec-2-enoyl-CoA <=> (S)-Hydroxydecanoyl-CoA. (S)-Hydroxydecanoyl-CoA <=> trans-Dec-2-enoyl-CoA + H2O (R04744, EC 4.2.1.17). Catalysed by 3-hydroxyacyl-CoA dehydrogenase / enoyl-CoA hydratase / 3-hydroxybutyryl-CoA epimerase: B1H58_13350; 3-hydroxyacyl-CoA dehydrogenase / enoyl-CoA hydratase / 3-hydroxybutyryl-CoA epimerase / enoyl-CoA isomerase: B1H58_08825.
15. (S)-Hydroxydecanoyl-CoA <=> 3-Oxodecanoyl-CoA. Reaction R04743. No gene is listed for this step.
16. 3-Oxodecanoyl-CoA <=> Octanoyl-CoA + Acetyl-CoA. Octanoyl-CoA + Acetyl-CoA <=> CoA + 3-Oxodecanoyl-CoA (R03778, EC 2.3.1.16). Catalysed by acetyl-CoA acyltransferase: B1H58_08820, B1H58_13345.
17. Octanoyl-CoA => trans-Oct-2-enoyl-CoA. Octanoyl-CoA + FAD <=> trans-Oct-2-enoyl-CoA + FADH2 (R03777, EC 1.3.99.-). Catalysed by acyl-CoA dehydrogenase: fadE.
18. trans-Oct-2-enoyl-CoA <=> (S)-3-Hydroxyoctanoyl-CoA. (S)-3-Hydroxyoctanoyl-CoA <=> trans-Oct-2-enoyl-CoA + H2O (R04746, EC 4.2.1.17). Catalysed by 3-hydroxyacyl-CoA dehydrogenase / enoyl-CoA hydratase / 3-hydroxybutyryl-CoA epimerase: B1H58_13350; 3-hydroxyacyl-CoA dehydrogenase / enoyl-CoA hydratase / 3-hydroxybutyryl-CoA epimerase / enoyl-CoA isomerase: B1H58_08825.
19. (S)-3-Hydroxyoctanoyl-CoA <=> 3-Oxooctanoyl-CoA. (S)-3-Hydroxyoctanoyl-CoA + NAD+ <=> 3-Oxooctanoyl-CoA + NADH + H+ (R04745, EC 1.1.1.35). Catalysed by 3-hydroxyacyl-CoA dehydrogenase / enoyl-CoA hydratase / 3-hydroxybutyryl-CoA epimerase: B1H58_13350; 3-hydroxyacyl-CoA dehydrogenase / enoyl-CoA hydratase / 3-hydroxybutyryl-CoA epimerase / enoyl-CoA isomerase: B1H58_08825.
20. 3-Oxooctanoyl-CoA <=> Hexanoyl-CoA + Acetyl-CoA. Hexanoyl-CoA + Acetyl-CoA <=> CoA + 3-Oxooctanoyl-CoA (R04747, EC 2.3.1.16). Catalysed by acetyl-CoA acyltransferase: B1H58_08820, B1H58_13345.
21. Hexanoyl-CoA => trans-Hex-2-enoyl-CoA. Hexanoyl-CoA + FAD <=> trans-Hex-2-enoyl-CoA + FADH2 (R04751, EC 1.3.99.-). Catalysed by acyl-CoA dehydrogenase: fadE.
22. trans-Hex-2-enoyl-CoA <=> (S)-Hydroxyhexanoyl-CoA. (S)-Hydroxyhexanoyl-CoA <=> trans-Hex-2-enoyl-CoA + H2O (R04749, EC 4.2.1.17). Catalysed by 3-hydroxyacyl-CoA dehydrogenase / enoyl-CoA hydratase / 3-hydroxybutyryl-CoA epimerase: B1H58_13350; 3-hydroxyacyl-CoA dehydrogenase / enoyl-CoA hydratase / 3-hydroxybutyryl-CoA epimerase / enoyl-CoA isomerase: B1H58_08825.
23. (S)-Hydroxyhexanoyl-CoA <=> 3-Oxohexanoyl-CoA. (S)-Hydroxyhexanoyl-CoA + NAD+ <=> 3-Oxohexanoyl-CoA + NADH + H+ (R04748, EC 1.1.1.35). Catalysed by 3-hydroxyacyl-CoA dehydrogenase / enoyl-CoA hydratase / 3-hydroxybutyryl-CoA epimerase: B1H58_13350; 3-hydroxyacyl-CoA dehydrogenase / enoyl-CoA hydratase / 3-hydroxybutyryl-CoA epimerase / enoyl-CoA isomerase: B1H58_08825.
24. 3-Oxohexanoyl-CoA <=> Butanoyl-CoA + Acetyl-CoA. Acetyl-CoA + Butanoyl-CoA <=> CoA + 3-Oxohexanoyl-CoA (R01177, EC 2.3.1.16). Catalysed by acetyl-CoA acyltransferase: B1H58_08820, B1H58_13345.
25. Butanoyl-CoA => Crotonoyl-CoA. Butanoyl-CoA + FAD <=> FADH2 + Crotonoyl-CoA (R01175, EC 1.3.99.-). Catalysed by acyl-CoA dehydrogenase: fadE.
26. Crotonoyl-CoA <=> (S)-3-Hydroxybutanoyl-CoA. (S)-3-Hydroxybutanoyl-CoA <=> Crotonoyl-CoA + H2O (R03026, EC 4.2.1.17). Catalysed by 3-hydroxyacyl-CoA dehydrogenase / enoyl-CoA hydratase / 3-hydroxybutyryl-CoA epimerase: B1H58_13350; 3-hydroxyacyl-CoA dehydrogenase / enoyl-CoA hydratase / 3-hydroxybutyryl-CoA epimerase / enoyl-CoA isomerase: B1H58_08825.
27. (S)-3-Hydroxybutanoyl-CoA <=> Acetoacetyl-CoA. (S)-3-Hydroxybutanoyl-CoA + NAD+ <=> Acetoacetyl-CoA + NADH + H+ (R01975, EC 1.1.1.35). Catalysed by 3-hydroxyacyl-CoA dehydrogenase / enoyl-CoA hydratase / 3-hydroxybutyryl-CoA epimerase: B1H58_13350; 3-hydroxyacyl-CoA dehydrogenase / enoyl-CoA hydratase / 3-hydroxybutyryl-CoA epimerase / enoyl-CoA isomerase: B1H58_08825.
28. Acetoacetyl-CoA <=> Acetyl-CoA. 2 Acetyl-CoA <=> CoA + Acetoacetyl-CoA (R00238, EC 2.3.1.16). Catalysed by acetyl-CoA acyltransferase: B1H58_08820, B1H58_13345.

Further reactions
* Hexadecanoic acid <=> Palmitoyl-CoA. ATP + Hexadecanoic acid + CoA <=> AMP + Palmitoyl-CoA + Diphosphate (R01280, EC 6.2.1.3). Catalysed by long-chain-fatty-acid---CoA ligase: B1H58_16420, B1H58_02730.
* (S)-3-Hydroxybutanoyl-CoA <=> (R)-3-Hydroxybutanoyl-CoA (R03276, EC 5.1.2.3). Catalysed by 3-hydroxyacyl-CoA dehydrogenase / enoyl-CoA hydratase / 3-hydroxybutyryl-CoA epimerase: B1H58_13350; 3-hydroxyacyl-CoA dehydrogenase / enoyl-CoA hydratase / 3-hydroxybutyryl-CoA epimerase / enoyl-CoA isomerase: B1H58_08825.
* Acyl-carrier protein + Long-chain fatty acid <=> Long-chain acyl-[acyl-carrier protein]. ATP + Long-chain fatty acid + Acyl-carrier protein <=> AMP + Diphosphate + Long-chain acyl-[acyl-carrier protein] (R01406, EC 6.2.1.20). Catalysed by acyl-[acyl-carrier-protein]-phospholipid O-acyltransferase / long-chain-fatty-acid--[acyl-carrier-protein] ligase: B1H58_11225.
* cis,cis-3,6-Dodecadienoyl-CoA <=> trans,cis-Lauro-2,6-dienoyl-CoA (R04756, EC 5.3.3.8). Catalysed by 3-hydroxyacyl-CoA dehydrogenase / enoyl-CoA hydratase / 3-hydroxybutyryl-CoA epimerase / enoyl-CoA isomerase: B1H58_08825.
* Primary alcohol <=> Aldehyde. Primary alcohol + NAD+ <=> Aldehyde + NADH + H+ (R00623, EC 1.1.1.1). Catalysed by S-(hydroxymethyl)glutathione dehydrogenase / alcohol dehydrogenase: B1H58_14160; acetaldehyde dehydrogenase / alcohol dehydrogenase: B1H58_16745; alcohol dehydrogenase, propanol-preferring: B1H58_06530.

This pathway is Fatty acid degradation - Pantoea alhagi.
KEGG pathway palh00071
Class: Metabolism > Lipid metabolism

Modules complete in this genome
* beta-Oxidation, acyl-CoA synthesis (M00086)
* beta-Oxidation (M00087)
